L-proline biosynthesis in Morus alba

Class: Amino-acid biosynthesis. Proteins placed by automatic annotation (unreviewed entries).

Sub-pathway: L-proline from L-glutamate 5-semialdehyde
Step 1 of 1: pyrroline-5-carboxylate reductase (EC 1.5.1.2). Genes: P5CRI (A0A7S8MU93)
  L-proline + NAD(+) = (S)-1-pyrroline-5-carboxylate + NADH + 2 H(+) [RHEA:14105]
  L-proline + NADP(+) = (S)-1-pyrroline-5-carboxylate + NADPH + 2 H(+) [RHEA:14109]
